Carnitine biosynthesis in Coniophora puteana RWD-64-598 SS2

Class: Amine and polyamine biosynthesis. Proteins placed by automatic annotation (unreviewed entries).

Member: trimethyllysine dioxygenase (EC 1.14.11.8). Genes: CONPUDRAFT_151231 (A0A5M3MYR5)
  N(6),N(6),N(6)-trimethyl-L-lysine + 2-oxoglutarate + O2 = (3S)-3-hydroxy-N(6),N(6),N(6)-trimethyl-L-lysine + succinate + CO2 [RHEA:14181]
